Or8d1b
Organism: Mus musculus (translated from human by orthology)
Evidence: text mining, prediction, high-throughput screens or automatic expansion of pathway diagrams; not curated as such by hand
Identifier: Q9EQA0

Text-mined or predicted regulation:
1. Transcription factors without a cited paper, each regulates transcription of Or8d1b: Fos [PAZAR, DoRothEA confidence D]